Glutathione biosynthesis in Rhodovulum adriaticum

Class: Sulfur metabolism. Proteins placed by automatic annotation (unreviewed entries).

Sub-pathway: glutathione from L-cysteine and L-glutamate
Step 2 of 2: glutathione synthase (EC 6.3.2.3). Genes: gshB (EV656_102495, A0A4V2SMA4)
  gamma-L-glutamyl-L-cysteine + glycine + ATP = glutathione + ADP + phosphate + H(+) [RHEA:13557]
